A KEGG organism pathway
Organism: Parasphingorhabdus cellanae (Prokaryotes > Bacteria > Alphaproteobacteria > Parasphingorhabdus)
Genes are placed on KEGG's reference pathway by orthology. The organism may not use every step.
Only part of this genome's gene assignments is listed here.

## Genes
ligA (J4G78_03450): NAD-dependent DNA ligase LigA [K01972; EC 6.5.1.2]
dnaE (J4G78_00385): DNA polymerase III subunit alpha [K02337; EC 2.7.7.7]
J4G78_03615: DNA polymerase III subunit beta [K02338; EC 2.7.7.7]
J4G78_04435: DNA polymerase III subunit chi [K02339; EC 2.7.7.7]
holA (J4G78_10865): DNA polymerase III subunit delta [K02340; EC 2.7.7.7]
J4G78_01060: AAA family ATPase [K02341; EC 2.7.7.7]
dnaQ (J4G78_10795): DNA polymerase III subunit epsilon [K02342; EC 2.7.7.7]
J4G78_17245: hypothetical protein [K02342; EC 2.7.7.7]
J4G78_02125: DNA polymerase III subunit gamma/tau [K02343; EC 2.7.7.7]
ssb (J4G78_05385): single-stranded DNA-binding protein [K03111]
mutS (J4G78_08265): DNA mismatch repair protein MutS [K03555]
mutL (J4G78_02075): DNA mismatch repair endonuclease MutL [K03572]
J4G78_05250: exodeoxyribonuclease VII large subunit [K03601; EC 3.1.11.6]
J4G78_16190: exodeoxyribonuclease VII small subunit [K03602; EC 3.1.11.6]
J4G78_17750: UvrD-helicase domain-containing protein [K03657; EC 5.6.2.4]
recJ (J4G78_06905): single-stranded-DNA-specific exonuclease RecJ [K07462; EC 3.1.-.-]

The pathway described above: Mismatch repair - Parasphingorhabdus cellanae
KEGG pathway parj03430
Class: Genetic Information Processing > Replication and repair
